Nitrate reduction (assimilation) in Enterobacter genomosp. O

Class: Nitrogen metabolism. Proteins placed by automatic annotation (unreviewed entries).

Other members. Genes: AWI28_18275 (A0A0X4EMM7), AWI28_15565 (A0A0X4EQ82)
